L-rhamnose degradation in Blautia wexlerae

Class: Carbohydrate degradation. Proteins placed by automatic annotation (unreviewed entries).

Sub-pathway: glycerone phosphate from L-rhamnose
Step 3 of 3: rhamnulose-1-phosphate aldolase (EC 4.1.2.19). Genes: rhaD (BWLFYP14_00918, A0A174EMY0)
  L-rhamnulose 1-phosphate = (S)-lactaldehyde + dihydroxyacetone phosphate [RHEA:19689]
